Cobalamin transport and metabolism - Saccharothrix camelliae
KEGG pathway scah04980
Organism: Saccharothrix camelliae (Prokaryotes > Bacteria > Actinomycetota > Saccharothrix)
Projected from a reference pathway through KEGG orthologs, so not all of it need apply to this organism.
Only part of this genome's gene assignments is listed here.
Class: Organismal Systems > Digestive system

## Interactions and regulation (reference wiring, genes placed by orthology)
* Key: -> activation, -| inhibition, => induced expression, =| repressed expression, --- binding, -+- dissociation, ..> indirect effect, -/- lost interaction, ... state change.
* Cobamide coenzyme -> scpA

## Genes
* scpA (AB0F89_11195): methylmalonyl-CoA mutase [K01847; EC 5.4.99.2]
